Organism: Candidimonas nitroreducens. Proteins placed by automatic annotation (unreviewed entries).

Sub-pathway: 2,5-dioxopentanoate from D-glucarate
Step 2 of 2: 5-dehydro-4-deoxyglucarate dehydratase (EC 4.2.1.41). Genes: kdgD (CEY11_17040, A0A225M904)
  5-dehydro-4-deoxy-D-glucarate + H(+) = 2,5-dioxopentanoate + CO2 + H2O [RHEA:24608]

Pathway: D-glucarate degradation (carbohydrate acid metabolism) in Candidimonas nitroreducens.
